Organism: Heterorhabditis bacteriophora. Proteins placed by automatic annotation (unreviewed entries).

Sub-pathway: L-serine from 3-phospho-D-glycerate
Step 2 of 3: phosphoserine transaminase (EC 2.6.1.52). Genes: A0A1I7X3R3
  O-phospho-L-serine + 2-oxoglutarate = 3-phosphooxypyruvate + L-glutamate [RHEA:14329]
  4-(phosphooxy)-L-threonine + 2-oxoglutarate = (R)-3-hydroxy-2-oxo-4-phosphooxybutanoate + L-glutamate [RHEA:16573]

Not placed at a step:
Member: glucuronosyltransferase (EC 2.4.1.17). Genes: A0A1I7XRU5
  glucuronate acceptor + UDP-alpha-D-glucuronate = acceptor beta-D-glucuronoside + UDP + H(+) [RHEA:21032]

Pathway: L-serine biosynthesis (amino-acid biosynthesis) in Heterorhabditis bacteriophora.
